IMP biosynthesis via de novo pathway in Anoxybacillus thermarum

Class: Purine metabolism. Proteins placed by automatic annotation (unreviewed entries).

Sub-pathway: IMP from 5-formamido-1-(5-phospho-D-ribosyl)imidazole-4-carboxamide
Step 1 of 1: IMP cyclohydrolase (EC 3.5.4.10); phosphoribosylaminoimidazolecarboxamide formyltransferase (EC 2.1.2.3). Genes: purH (LH47_01824, A0A0D0RZI0)
  IMP + H2O = 5-formamido-1-(5-phospho-D-ribosyl)imidazole-4-carboxamide [RHEA:18445]
  (6R)-10-formyltetrahydrofolate + 5-amino-1-(5-phospho-beta-D-ribosyl)imidazole-4-carboxamide = 5-formamido-1-(5-phospho-D-ribosyl)imidazole-4-carboxamide + (6S)-5,6,7,8-tetrahydrofolate [RHEA:22192]

Sub-pathway: N(1)-(5-phospho-D-ribosyl)glycinamide from 5-phospho-alpha-D-ribose 1-diphosphate
Step 1 of 2: amidophosphoribosyltransferase (EC 2.4.2.14). Genes: purF (LH47_01821, A0A0D0Q7Y5)
  5-phospho-beta-D-ribosylamine + L-glutamate + diphosphate = 5-phospho-alpha-D-ribose 1-diphosphate + L-glutamine + H2O [RHEA:14905]
Step 2 of 2: phosphoribosylamine--glycine ligase (EC 6.3.4.13). Genes: purD (LH47_01825, A0A0D0RQZ9)
  5-phospho-beta-D-ribosylamine + glycine + ATP = N(1)-(5-phospho-beta-D-ribosyl)glycinamide + ADP + phosphate + H(+) [RHEA:17453]

Sub-pathway: N(2)-formyl-N(1)-(5-phospho-D-ribosyl)glycinamide from N(1)-(5-phospho-D-ribosyl)glycinamide (10-formyl THF route)
Step 1 of 1: phosphoribosylglycinamide formyltransferase 1 (EC 2.1.2.2). Genes: purN (LH47_01823, A0A0D0RXP2)
  N(1)-(5-phospho-beta-D-ribosyl)glycinamide + (6R)-10-formyltetrahydrofolate = N(2)-formyl-N(1)-(5-phospho-beta-D-ribosyl)glycinamide + (6S)-5,6,7,8-tetrahydrofolate + H(+) [RHEA:15053]

Sub-pathway: 5-amino-1-(5-phospho-D-ribosyl)imidazole from N(2)-formyl-N(1)-(5-phospho-D-ribosyl)glycinamide
Step 1 of 2: phosphoribosylformylglycinamidine synthase (EC 6.3.5.3). Genes: purL (LH47_01820, A0A0D0RQZ5), purS (LH47_01818, A0A0D0RXN9)
  N(2)-formyl-N(1)-(5-phospho-beta-D-ribosyl)glycinamide + L-glutamine + ATP + H2O = 2-formamido-N(1)-(5-O-phospho-beta-D-ribosyl)acetamidine + L-glutamate + ADP + phosphate + H(+) [RHEA:17129]
Step 1 of 2: phosphoribosylformylglycinamidine synthase (EC 6.3.5.3); glutaminase (EC 3.5.1.2). Genes: purQ (LH47_01819, A0A0D0RZH4)
  N(2)-formyl-N(1)-(5-phospho-beta-D-ribosyl)glycinamide + L-glutamine + ATP + H2O = 2-formamido-N(1)-(5-O-phospho-beta-D-ribosyl)acetamidine + L-glutamate + ADP + phosphate + H(+) [RHEA:17129]
  L-glutamine + H2O = L-glutamate + NH4(+) [RHEA:15889]
Step 2 of 2: phosphoribosylformylglycinamidine cyclo-ligase (EC 6.3.3.1). Genes: purM (LH47_01822, A0A0D0QXA3)
  2-formamido-N(1)-(5-O-phospho-beta-D-ribosyl)acetamidine + ATP = 5-amino-1-(5-phospho-beta-D-ribosyl)imidazole + ADP + phosphate + H(+) [RHEA:23032]

Sub-pathway: 5-amino-1-(5-phospho-D-ribosyl)imidazole-4-carboxylate from 5-amino-1-(5-phospho-D-ribosyl)imidazole (N5-CAIR route)
Step 1 of 2: 5-(carboxyamino)imidazole ribonucleotide synthase (EC 6.3.4.18). Genes: purK (LH47_01815, A0A0D0RQZ1)
  5-amino-1-(5-phospho-beta-D-ribosyl)imidazole + hydrogencarbonate + ATP = 5-carboxyamino-1-(5-phospho-D-ribosyl)imidazole + ADP + phosphate + 2 H(+) [RHEA:19317]
Step 2 of 2: 5-(carboxyamino)imidazole ribonucleotide mutase (EC 5.4.99.18). Genes: purE (LH47_01814, A0A0D0RZH1)
  5-carboxyamino-1-(5-phospho-D-ribosyl)imidazole + H(+) = 5-amino-1-(5-phospho-D-ribosyl)imidazole-4-carboxylate [RHEA:13193]

Sub-pathway: 5-amino-1-(5-phospho-D-ribosyl)imidazole-4-carboxamide from 5-amino-1-(5-phospho-D-ribosyl)imidazole-4-carboxylate
Step 1 of 2: phosphoribosylaminoimidazolesuccinocarboxamide synthase (EC 6.3.2.6). Genes: purC (LH47_01817, A0A0D0QXA0)
  5-amino-1-(5-phospho-D-ribosyl)imidazole-4-carboxylate + L-aspartate + ATP = (2S)-2-[5-amino-1-(5-phospho-beta-D-ribosyl)imidazole-4-carboxamido]succinate + ADP + phosphate + 2 H(+) [RHEA:22628]
Step 2 of 2: adenylosuccinate lyase (EC 4.3.2.2). Genes: LH47_01816 (A0A0D0Q7Y1)
  (2S)-2-[5-amino-1-(5-phospho-beta-D-ribosyl)imidazole-4-carboxamido]succinate = 5-amino-1-(5-phospho-beta-D-ribosyl)imidazole-4-carboxamide + fumarate [RHEA:23920]
  N(6)-(1,2-dicarboxyethyl)-AMP = fumarate + AMP [RHEA:16853]

Sub-pathway: formate from 10-formyl-5,6,7,8-tetrahydrofolate
Step 1 of 1: formyltetrahydrofolate deformylase (EC 3.5.1.10). Genes: purU (LH47_01616, A0A0D0S010)
  (6R)-10-formyltetrahydrofolate + H2O = (6S)-5,6,7,8-tetrahydrofolate + formate + H(+) [RHEA:19833]
